# Pentose and glucuronate interconversions - Polyangium aurulentum
KEGG pathway pauu00040
Organism: Polyangium aurulentum (Prokaryotes > Bacteria > Myxococcota > Polyangium)
Projected from a reference pathway through KEGG orthologs, so not all of it need apply to this organism.
Class: Metabolism > Carbohydrate metabolism

[Reactions]
UDP-glucose <=> UDP-glucuronate. UDP-glucose + H2O + 2 NAD+ <=> UDP-glucuronate + 2 NADH + 2 H+ (R00286, EC 1.1.1.22). Catalysed by UDPglucose 6-dehydrogenase: E8A73_001825, E8A73_046465.
D-Xylulose <=> D-Xylulose 5-phosphate. ATP + D-Xylulose <=> ADP + D-Xylulose 5-phosphate (R01639, EC 2.7.1.17). Catalysed by xylulokinase: xylB (E8A73_017035).
Pectin => Pectate. Pectin + n H2O <=> n Methanol + Pectate (R02362, EC 3.1.1.11). Catalysed by pectinesterase: E8A73_005110.
D-Glucose 1-phosphate => UDP-glucose. UTP + D-Glucose 1-phosphate <=> Diphosphate + UDP-glucose (R00289, EC 2.7.7.9). Catalysed by UTP--glucose-1-phosphate uridylyltransferase: E8A73_012895.
D-Glucuronate <=> D-Fructuronate (R01482, EC 5.3.1.12). Catalysed by glucuronate isomerase: uxaC (E8A73_040855).
D-Galacturonate <=> D-Tagaturonate (R01983, EC 5.3.1.12). Catalysed by glucuronate isomerase: uxaC.
Pectate => 4-(4-Deoxy-alpha-D-gluc-4-enuronosyl)-D-galacturonate. Pectate <=> 4-(4-Deoxy-alpha-D-gluc-4-enuronosyl)-D-galacturonate + Pectate (R02361, EC 4.2.2.2). Catalysed by pectate lyase: E8A73_005015, E8A73_005020, E8A73_005040, E8A73_005115; pectate lyase C: E8A73_005035.
5-Dehydro-4-deoxy-D-glucuronate <=> (4S)-4,6-Dihydroxy-2,5-dioxohexanoate (R04383, EC 5.3.1.17). Catalysed by 4-deoxy-L-threo-5-hexosulose-uronate ketol-isomerase: kduI (E8A73_005095).
4-Deoxy-L-threo-hex-4-enopyranuronate <=> 5-Dehydro-4-deoxy-D-glucuronate (R13196, EC 4.2.99.25). Catalysed by unsaturated pyranuronate lyase: E8A73_005065.
2-Dehydro-3-deoxy-D-gluconate <=> (4S)-4,6-Dihydroxy-2,5-dioxohexanoate. 2-Dehydro-3-deoxy-D-gluconate + NAD+ <=> (4S)-4,6-Dihydroxy-2,5-dioxohexanoate + NADH + H+ (R01542, EC 1.1.1.127). Catalysed by 2-dehydro-3-deoxy-D-gluconate 5-dehydrogenase: kduD (E8A73_005080).
D-Ribulose 5-phosphate <=> D-Xylulose 5-phosphate (R01529, EC 5.1.3.1). Catalysed by ribulose-phosphate 3-epimerase: rpe (E8A73_013625).
